Aromatic Compound degradation in Atopococcus tabaci DSM 17538
Subsystem of EMBL GEMs Atopococcus tabaci DSM 17538, a genome-scale metabolic model of Atopococcus tabaci DSM 17538. It holds 7 reactions.
The model file names no subsystems; reactions are grouped by the subsystem or pathway that their identifiers have in BiGG, VMH, KEGG or MetaCyc, so a group may be only a fragment of its pathway.

1. Benzoate CoA ligase (BCOALIG), EC 6.2.1.25
   ATP + CoA + 4 H+ + Benzoate -> AMP + Diphosphate + Benzoyl-CoA  (cytosol)

2. Benzoylsuccinyl-CoA thiolase (BSCT)
   CoA + 4 H+ + O-Succinylbenzoyl-CoA <-> Succinyl-CoA + Benzoyl-CoA  (cytosol)

3. Benzylsuccinate CoA-transferase (BZSCT), EC 2.8.3.15
   Succinyl-CoA + Benzylsuccinate <-> Succinate + Benzylsuccinyl-CoA  (cytosol)

4. Benzylsuccinyl-CoA dehydrogenase (BZSCD)
   FADH2 + E-Phenylitaconyl-CoA -> FAD + Benzylsuccinyl-CoA  (cytosol)

5. Benzylsuccinate synthase (BZSS), EC 4.1.99.11
   Fumarate + Toluene <-> Benzylsuccinate  (cytosol)

6. Phenylitaconyl-CoA hydratase (PICH), EC 4.2.1.-
   H2O + E-Phenylitaconyl-CoA <-> (Hydroxymethylphenyl)succinyl-CoA  (cytosol)

7. 2-[hydroxy(phenyl)methyl]-succinyl-CoA dehydrogenase (HMPSCD)
   NAD+ + (Hydroxymethylphenyl)succinyl-CoA <-> H+ + NADH + O-Succinylbenzoyl-CoA  (cytosol)